# Viral life cycle - HIV-1 - Prodigiosinella confusarubida ATCC 39006
KEGG pathway sera03250
Organism: Prodigiosinella confusarubida ATCC 39006 (Prokaryotes > Bacteria > Enterobacteria > Prodigiosinella)
Genes are placed on KEGG's reference pathway by orthology. The organism may not use every step.
Class: Genetic Information Processing > Information processing in viruses

## Genes
Ser39006_004315: peptidylprolyl isomerase
